# Ribosome biogenesis in eukaryotes - Actinidia eriantha (wild kiwifruit)
KEGG pathway aew03008
Organism: Actinidia eriantha (wild kiwifruit) (Eukaryotes > Plants > Eudicots > Actinidiaceae)
Projected from a reference pathway through KEGG orthologs, so not all of it need apply to this organism.
Class: Genetic Information Processing > Translation

Ribosomes are the cellular factories responsible for making proteins. In eukaryotes, ribosome biogenesis involves the production and correct assembly of four rRNAs and about 80 ribosomal proteins. It requires hundreds of factors not present in the mature particle. In the absence of these proteins, ribosome biogenesis is stalled and cell growth is terminated even under optimal growth conditions. The primary pre-rRNA transcript is assembled into the 90S pre-ribosome, which contains both 40S and 60S assembly factors. Within this complex, the pre-rRNA is cleaved. pre-60S ribosomes are subjected to several sequential processing steps in the nucleoplasm involving numerous assembly intermediates before it is exported to the cytoplasm and matured into the 60S ribosomal subunit. The pre-40S ribosome is matured to the small ribosomal subunit in the cytoplasm by cleavage.

Genes:
- 130750048: H/ACA ribonucleoprotein complex subunit 2 [K11129]
- 130750670: large subunit 5S ribosomal RNA [K01981]
- SWA1 (130751310): U3 small nucleolar RNA-associated protein 15 [K14549]
- 130751428: U3 small nucleolar RNA-associated protein 14 [K14567]
- 130752153: uncharacterized protein LOC130752153 [K14568; EC 2.1.1.260]
- 130752506: U3 small nucleolar RNA-associated protein 6 [K14557]
- 130752765: U3 small nucleolar RNA-associated protein 24 [K14566]
- 130752782: rRNA 2'-O-methyltransferase fibrillarin [K14563; EC 2.1.1.-]
- 130752883: probable ribonuclease P/MRP protein subunit POP5 isoform X1 [K03537; EC 3.1.26.5]
- 130752984: U3 small nucleolar ribonucleoprotein protein IMP3 [K14560]
- 130753174: exportin-1 [K14290]
- 130753451: U3 small nucleolar RNA-associated protein 12 [K14556]
- TOZ (130753503): U3 small nucleolar RNA-associated protein 13 [K14555]
- 130753622: RNA 3'-terminal phosphate cyclase-like protein [K11108]
- 130754028: large subunit 5S ribosomal RNA [K01981]
- 130754035: large subunit 5S ribosomal RNA [K01981]
- 130754046: large subunit 5S ribosomal RNA [K01981]
- 130754057: large subunit 5S ribosomal RNA [K01981]
- 130754069: large subunit 5S ribosomal RNA [K01981]
- 130754080: large subunit 5S ribosomal RNA [K01981]
- 130754092: large subunit 5S ribosomal RNA [K01981]
- 130754101: large subunit 5S ribosomal RNA [K01981]
- 130754102: large subunit 5S ribosomal RNA [K01981]
- 130754103: large subunit 5S ribosomal RNA [K01981]
- 130754104: large subunit 5S ribosomal RNA [K01981]
- 130754105: large subunit 5S ribosomal RNA [K01981]
- 130754106: large subunit 5S ribosomal RNA [K01981]
- 130754107: large subunit 5S ribosomal RNA [K01981]
- 130754117: large subunit 5S ribosomal RNA [K01981]
- 130754119: large subunit 5S ribosomal RNA [K01981]
- 130754120: large subunit 5.8S ribosomal RNA [K01986]
- 130754122: large subunit 5S ribosomal RNA [K01981]
- 130754708: GTP-binding nuclear protein Ran [K07936]
- 130754878: M phase phosphoprotein 10-like [K14559]
- 130754961: H/ACA ribonucleoprotein complex subunit 2 [K11129]
- ATNUG2 (130755619): nuclear GTP-binding protein [K14537]
- 130755760: uncharacterized protein LOC130755760 [K07178; EC 2.7.11.1]
- 130756932: ribosome assembly protein 1 [K14536; EC 3.6.5.-]
- 130757401: small nucleolar RNA SNORD3 [K14483]
- 130757407: small nucleolar RNA SNORD3 [K14483]
- 130757412: small nucleolar RNA SNORD3 [K14483]
- 130757419: small nucleolar RNA SNORD3 [K14483]
- 130758862: casein kinase II subunit alpha-2 [K03097; EC 2.7.11.1]
- 130759089: U3 small nucleolar RNA-associated protein 4 [K14548]
- 130759103: ribosome maturation protein SDO1 [K14574]
- 130759144: translation initiation factor 6 [K03264]
- 130759255: 5'-3' exoribonuclease 2 [K12619; EC 3.1.13.-]
- 130760704: exportin-1 [K14290]
- 130761114: H/ACA ribonucleoprotein complex subunit 3 [K11130]
- 130761671: GTP-binding nuclear protein Ran [K07936]
- AAK6 (130762106): adenylate kinase isoenzyme 6 homolog isoform X1 [K18532; EC 2.7.4.3]
- 130762246: U3 small nucleolar RNA-associated protein 18 [K14553]
- POP1 (130762552): ribonucleases P/MRP protein subunit POP1 [K01164; EC 3.1.26.5]
- 130762726: nuclear GTP-binding protein [K14538]
- 130762823: protein GAMETOPHYTE DEFECTIVE 1 isoform X1 [K03539; EC 3.1.26.5]
- 130762916: H/ACA ribonucleoprotein complex subunit 4 [K11131; EC 5.4.99.-]
- 130762940: M phase phosphoprotein 10-like [K14559]
- 130763009: uncharacterized protein LOC130763009 [K07178; EC 2.7.11.1]
- 130763141: H/ACA ribonucleoprotein complex subunit 2 [K11129]
- 130763511: casein kinase II subunit beta [K03115]
- 130765087: casein kinase II subunit beta [K03115]
- 130765183: GTP-binding nuclear protein Ran [K07936]
- 130766271: casein kinase II subunit beta [K03115]
- 130766361: large subunit 5S ribosomal RNA [K01981]
- 130766392: large subunit 5S ribosomal RNA [K01981]
- 130766404: large subunit 5S ribosomal RNA [K01981]
- 130766518: exportin-1 [K14290]
- 130766792: nucleolar protein 56 [K14564]
- 130767295: H/ACA ribonucleoprotein complex subunit 2 [K11129]
- 130767850: large subunit GTPase 1 [K14539; EC 3.6.1.-]
- 130767868: rRNA 2'-O-methyltransferase fibrillarin [K14563; EC 2.1.1.-]
- 130767968: large subunit 5S ribosomal RNA [K01981]
- 130768290: RNA exonuclease [K14570; EC 3.1.-.-]
- 130768771: ribosomal RNA-processing protein 7 [K14545]
- 130769107: casein kinase II subunit alpha-like [K03097; EC 2.7.11.1]
- 130769244: U3 small nucleolar RNA-associated protein 22 [K14544]
- 130769330: U3 small nucleolar RNA-associated protein 10 [K14550]
- 130769381: casein kinase II subunit alpha-like [K03097; EC 2.7.11.1]
- 130769498: large subunit 5.8S ribosomal RNA [K01986]
- 130769510: large subunit 5.8S ribosomal RNA [K01986]
- 130769522: large subunit 5.8S ribosomal RNA [K01986]
- 130769532: small subunit 18S ribosomal RNA [K01979]
- 130769533: large subunit 5.8S ribosomal RNA [K01986]
- 130769534: large subunit 5.8S ribosomal RNA [K01986]
- 130769535: large subunit 5.8S ribosomal RNA [K01986]
- 130769536: large subunit 5.8S ribosomal RNA [K01986]
- 130769539: large subunit 28S/25S ribosomal RNA [K01982]
- 130769540: large subunit 28S/25S ribosomal RNA [K01982]
- 130769542: large subunit 28S/25S ribosomal RNA [K01982]
- 130769571: large subunit 5.8S ribosomal RNA [K01986]
- 130769583: large subunit 5.8S ribosomal RNA [K01986]
- 130770666: U3 small nucleolar RNA-associated protein 14 [K14567]
- 130770692: oligoribonuclease [K13288; EC 3.1.-.-]
- 130771775: U3 small nucleolar RNA-associated protein 5 [K14546]
- 130771824: U4/U6 small nuclear ribonucleoprotein SNU13 [K12845]
- 130772474: nucleolar GTP-binding protein [K06943]
- 130772503: NET1-associated nuclear protein 1 (U3 small nucleolar RNA-associated protein 17) [K14552]
- 130772595: H/ACA ribonucleoprotein complex subunit 1 [K11128]
- 130772895: RNA 3'-terminal phosphate cyclase-like protein [K11108]
- 130772909: small nucleolar RNA SNORD3 [K14483]
- 130773214: uncharacterized protein LOC130773214 [K14568; EC 2.1.1.260]
- 130773318: uncharacterized protein LOC130773318 [K07178; EC 2.7.11.1]
- 130773587: casein kinase II subunit beta [K03115]
- 130774342: H/ACA ribonucleoprotein complex subunit 4 [K11131; EC 5.4.99.-]
- 130774345: U3 small nucleolar ribonucleoprotein protein IMP3 [K14560]
- 130774527: casein kinase II subunit beta [K03115]
- 130774546: RNA 3'-terminal phosphate cyclase-like protein [K11108]
- 130775530: probable ribonuclease P/MRP protein subunit POP5 [K03537; EC 3.1.26.5]
- 130775747: small nucleolar RNA SNORD3 [K14483]
- 130776062: 5'-3' exoribonuclease 2 [K12619; EC 3.1.13.-]
- 130776120: casein kinase II subunit alpha-2-like [K03097; EC 2.7.11.1]
- 130776132: U3 small nucleolar RNA-associated protein 4 [K14548]
- 130776300: ribosome maturation protein SDO1 [K14574]
- 130776871: RNA 3'-terminal phosphate cyclase-like protein [K11108]
- 130777263: ribosomal RNA-processing protein 7 [K14545]
- 130777311: serine/threonine-protein kinase rio2 [K07179; EC 2.7.11.1]
- 130777400: RNA exonuclease [K14570; EC 3.1.-.-]
- 130778150: translation initiation factor 6 [K03264]
- 130778167: translation initiation factor 6 [K03264]
- 130778327: large subunit 5S ribosomal RNA [K01981]
- 130778354: small subunit 18S ribosomal RNA [K01979]
- 130778356: large subunit 5.8S ribosomal RNA [K01986]
- 130778531: casein kinase II subunit alpha-like [K03097; EC 2.7.11.1]
- 130778589: casein kinase II subunit alpha-2-like isoform X1 [K03097; EC 2.7.11.1]
- 130779798: U4/U6 small nuclear ribonucleoprotein SNU13 [K12845]
- 130780541: nucleolar protein 58 [K14565]
- 130781309: casein kinase II subunit beta [K03115]
- 130781993: U4/U6 small nuclear ribonucleoprotein SNU13 [K12845]
- 130783501: ribosome biogenesis protein BMS1 [K14569]
- 130783601: nucleolar protein 58 [K14565]
- 130783610: U3 small nucleolar ribonucleoprotein protein IMP4 [K14561]
- 130784054: casein kinase II subunit beta [K03115]
- 130784095: large subunit 5S ribosomal RNA [K01981]
- 130784097: large subunit 5.8S ribosomal RNA [K01986]
- 130784310: GTP-binding nuclear protein Ran [K07936]
- 130784604: translation initiation factor 6 [K03264]
- 130784642: nucleolar protein 4 [K14573]
- 130784832: U4/U6 small nuclear ribonucleoprotein SNU13 [K12845]
- 130784868: U4/U6 small nuclear ribonucleoprotein SNU13 [K12845]
- 130784992: 60S ribosomal export protein NMD3 [K07562]
- 130785023: N-acetyltransferase 10 [K14521; EC 2.3.1.-]
- 130785061: translation initiation factor 6 [K03264]
- 130785113: translation initiation factor 6 [K03264]
- 130785276: casein kinase II subunit alpha-2-like [K03097; EC 2.7.11.1]
- 130785582: large subunit 5S ribosomal RNA [K01981]
- 130785933: nucleolar protein 58 [K14565]
- 130787645: RNA exonuclease [K14570; EC 3.1.-.-]
- 130787728: periodic tryptophan protein 2 [K14558]
- 130787867: U3 small nucleolar RNA-associated protein 5 [K14546]
- 130788320: midasin [K14572]
- 130788453: GTP-binding nuclear protein Ran [K07936]
- 130790010: exportin-1 [K14290]
- 130790430: exportin-1 [K14290]
- 130790529: protein GAMETOPHYTE DEFECTIVE 1-like [K03539; EC 3.1.26.5]
- 130790596: nuclear GTP-binding protein [K14538]
- 130790784: GTP-binding nuclear protein Ran [K07936]
- 130791198: U4/U6 small nuclear ribonucleoprotein SNU13 [K12845]
- NOP10 (130791373): H/ACA ribonucleoprotein complex subunit 3 [K11130]
- 130791494: nucleolar GTP-binding protein [K06943]
- 130791603: H/ACA ribonucleoprotein complex subunit 1 [K11128]
- 130791926: H/ACA ribonucleoprotein complex subunit 4 [K11131; EC 5.4.99.-]
- 130793468: RNA-binding protein NOB1 [K11883]
- 130793512: casein kinase II subunit beta [K03115]
- 130793712: H/ACA ribonucleoprotein complex subunit 1 [K11128]
- 130793926: casein kinase II subunit beta [K03115]
- 130794171: oligoribonuclease [K13288; EC 3.1.-.-]
- 130794613: casein kinase II subunit beta [K03115]
- 130795074: U3 small nucleolar ribonucleoprotein protein IMP4 [K14561]
- 130795167: U3 small nucleolar RNA-associated protein 21 [K14554]
- CDC48C (130795394): ribosome biogenesis ATPase [K14571]
- PDE318 (130795413): nucleolar GTP-binding protein [K06943]
- 130795454: casein kinase II subunit beta [K03115]
- 130795551: ribosome assembly protein 1 [K14536; EC 3.6.5.-]
- 130795929: small nucleolar RNA SNORD3 [K14483]
- 130795930: small nucleolar RNA SNORD3 [K14483]
- 130795961: periodic tryptophan protein 2 [K14558]
- 130796041: nucleolar protein 56 [K14564]
- 130796154: U3 small nucleolar RNA-associated protein 5 [K14546]

Related pathways:
- Ribosome
